UMP biosynthesis via salvage pathway in Schistocephalus solidus

Class: Pyrimidine metabolism. Proteins placed by automatic annotation (unreviewed entries).

Sub-pathway: UMP from uridine
Step 1 of 1: uridine/cytidine kinase (EC 2.7.1.48). Genes: SSLN_LOCUS2483 (A0A183SE35), SSLN_LOCUS7999 (A0A3P7E6T8)
  cytidine + ATP = CMP + ADP + H(+) [RHEA:24674]
  uridine + ATP = UMP + ADP + H(+) [RHEA:16825]
